Organism: Pseudomonas batumici. Proteins placed by automatic annotation (unreviewed entries).

Member: glutathione gamma-glutamate hydrolase (EC 3.4.19.13); gamma-glutamyltransferase (EC 2.3.2.2). Genes: UCMB321_0820 (A0A0C2I824)
  glutathione + H2O = L-cysteinylglycine + L-glutamate [RHEA:28807]
  an N-terminal (5-L-glutamyl)-[peptide] + an alpha-amino acid = 5-L-glutamyl amino acid + an N-terminal L-alpha-aminoacyl-[peptide] [RHEA:23904]
  an S-substituted glutathione + H2O = an S-substituted L-cysteinylglycine + L-glutamate [RHEA:59468]
Member: glutathione gamma-glutamate hydrolase (EC 3.4.19.13); gamma-glutamyltransferase (EC 2.3.2.2). Genes: UCMB321_2629 (A0A0C2EXH0)
  an S-substituted glutathione + H2O = an S-substituted L-cysteinylglycine + L-glutamate [RHEA:59468]
  glutathione + H2O = L-cysteinylglycine + L-glutamate [RHEA:28807]
  an N-terminal (5-L-glutamyl)-[peptide] + an alpha-amino acid = 5-L-glutamyl amino acid + an N-terminal L-alpha-aminoacyl-[peptide] [RHEA:23904]

Pathway: glutathione metabolism (sulfur metabolism) in Pseudomonas batumici.
